Organism: Brevibacillus parabrevis. Proteins placed by automatic annotation (unreviewed entries).

Member: D-alanine--D-alanine ligase (EC 6.3.2.4). Genes: ddl (BPA01_15150, A0A4Y3PGR0), ddlB (BPA01_44080, A0A4Y3PTV3)
  2 D-alanine + ATP = D-alanyl-D-alanine + ADP + phosphate + H(+) [RHEA:11224]
Member: UDP-N-acetylmuramate dehydrogenase (EC 1.3.1.98). Genes: murB (BPA01_26500, A0A4Y3PEW2)
  UDP-N-acetyl-alpha-D-muramate + NADP(+) = UDP-N-acetyl-3-O-(1-carboxyvinyl)-alpha-D-glucosamine + NADPH + H(+) [RHEA:12248]
Member: glutamate racemase (EC 5.1.1.3). Genes: murI (BPA01_12890, A0A4Y3PKP0)
  L-glutamate = D-glutamate [RHEA:12813]
Member: UDP-N-acetylmuramoyl-L-alanine--D-glutamate ligase (EC 6.3.2.9). Genes: murD (BPA01_26530, A0A4Y3PI08)
  UDP-N-acetyl-alpha-D-muramoyl-L-alanine + D-glutamate + ATP = UDP-N-acetyl-alpha-D-muramoyl-L-alanyl-D-glutamate + ADP + phosphate + H(+) [RHEA:16429]
Member: UDP-N-acetylglucosamine 1-carboxyvinyltransferase (EC 2.5.1.7). Genes: murAB (BPA01_08620, A0A4Y3PA38), murA1 (BPA01_09150, A0A4Y3PF45), murA (BPA01_26490, A0A4Y3PPN7)
  phosphoenolpyruvate + UDP-N-acetyl-alpha-D-glucosamine = UDP-N-acetyl-3-O-(1-carboxyvinyl)-alpha-D-glucosamine + phosphate [RHEA:18681]
Member: UDP-N-acetylmuramate--L-alanine ligase (EC 6.3.2.8). Genes: murC (BPA01_13290, A0A4Y3PKS6)
  UDP-N-acetyl-alpha-D-muramate + L-alanine + ATP = UDP-N-acetyl-alpha-D-muramoyl-L-alanine + ADP + phosphate + H(+) [RHEA:23372]
Member: UDP-N-acetylmuramoyl-L-alanyl-D-glutamate--2,6-diaminopimelate ligase (EC 6.3.2.13). Genes: murE (BPA01_26550, A0A4Y3PJT8)
  UDP-N-acetyl-alpha-D-muramoyl-L-alanyl-D-glutamate + meso-2,6-diaminopimelate + ATP = UDP-N-acetyl-alpha-D-muramoyl-L-alanyl-gamma-D-glutamyl-meso-2,6-diaminopimelate + ADP + phosphate + H(+) [RHEA:23676]
Member: UDP-N-acetylmuramoyl-tripeptide--D-alanyl-D-alanine ligase (EC 6.3.2.10). Genes: murF_2 (BPA01_15160, A0A4Y3PJ11)
  D-alanyl-D-alanine + UDP-N-acetyl-alpha-D-muramoyl-L-alanyl-gamma-D-glutamyl-meso-2,6-diaminopimelate + ATP = UDP-N-acetyl-alpha-D-muramoyl-L-alanyl-gamma-D-glutamyl-meso-2,6-diaminopimeloyl-D-alanyl-D-alanine + ADP + phosphate + H(+) [RHEA:28374]
Member: phospho-N-acetylmuramoyl-pentapeptide-transferase (EC 2.7.8.13). Genes: mraY (BPA01_26540, A0A4Y3PHZ9)
  UDP-N-acetyl-alpha-D-muramoyl-L-alanyl-gamma-D-glutamyl-meso-2,6-diaminopimeloyl-D-alanyl-D-alanine + di-trans,octa-cis-undecaprenyl phosphate = di-trans,octa-cis-undecaprenyl diphospho-N-acetyl-alpha-D-muramoyl-L-alanyl-D-glutamyl-meso-2,6-diaminopimeloyl-D-alanyl-D-alanine + UMP [RHEA:28386]
Member: undecaprenyldiphospho-muramoylpentapeptide beta-N-acetylglucosaminyltransferase (EC 2.4.1.227). Genes: murG2 (BPA01_11690, A0A4Y3PKD4), murG1 (BPA01_26510, A0A4Y3PRV6)
  di-trans,octa-cis-undecaprenyl diphospho-N-acetyl-alpha-D-muramoyl-L-alanyl-D-glutamyl-meso-2,6-diaminopimeloyl-D-alanyl-D-alanine + UDP-N-acetyl-alpha-D-glucosamine = di-trans,octa-cis-undecaprenyl diphospho-[N-acetyl-alpha-D-glucosaminyl-(1->4)]-N-acetyl-alpha-D-muramoyl-L-alanyl-D-glutamyl-meso-2,6-diaminopimeloyl-D-alanyl-D-alanine + UDP + H(+) [RHEA:31227]
Other members. Genes: BPA01_14500 (A0A4Y3PBF6), dacB (BPA01_22420, A0A4Y3PE01), amj (BPA01_08580, A0A4Y3PJ54), dacF (BPA01_12610, A0A4Y3PMN7), murJ (BPA01_31280, A0A4Y3PQ87), BPA01_38090 (A0A4Y3PT57), BPA01_54190 (A0A4Y3PWL4)

Pathway: peptidoglycan biosynthesis (cell wall biogenesis) in Brevibacillus parabrevis.
